Pathway: Peptidoglycan biosynthesis - Blastococcus montanus
KEGG pathway bmon00550
Organism: Blastococcus montanus (Prokaryotes > Bacteria > Actinomycetota > Blastococcus)
Derived from the reference map by orthology, which does not show that the pathway is active here.
Only part of this genome's gene assignments is listed here.
Class: Metabolism > Glycan biosynthesis and metabolism

[Reactions]
* UDP-N-acetylmuramate => UDP-N-acetylmuramoyl-L-alanine. ATP + UDP-N-acetylmuramate + L-Alanine <=> ADP + Orthophosphate + UDP-N-acetylmuramoyl-L-alanine (R03193, EC 6.3.2.8). Catalysed by UDP-N-acetylmuramate--alanine ligase: murC (ABDB74_07905).
* UDP-N-acetylmuramoyl-L-alanine => UDP-N-acetylmuramoyl-L-alanyl-D-glutamate. ATP + UDP-N-acetylmuramoyl-L-alanine + D-Glutamate <=> ADP + Orthophosphate + UDP-N-acetylmuramoyl-L-alanyl-D-glutamate (R02783, EC 6.3.2.9). Catalysed by UDP-N-acetylmuramoylalanine--D-glutamate ligase: murD (ABDB74_07890).
* UDP-N-acetylmuramoyl-L-alanyl-gamma-D-glutamyl-L-lysine + D-Alanyl-D-alanine => UDPMurNAc(oyl-L-Ala-D-gamma-Glu-L-Lys-D-Ala-D-Ala). ATP + UDP-N-acetylmuramoyl-L-alanyl-gamma-D-glutamyl-L-lysine + D-Alanyl-D-alanine <=> ADP + Orthophosphate + UDPMurNAc(oyl-L-Ala-D-gamma-Glu-L-Lys-D-Ala-D-Ala) (R04573, EC 6.3.2.10). Catalysed by UDP-N-acetylmuramoyl-tripeptide--D-alanyl-D-alanine ligase: murF (ABDB74_07880).
* UDPMurNAc(oyl-L-Ala-D-gamma-Glu-L-Lys-D-Ala-D-Ala) + di-trans,poly-cis-Undecaprenyl phosphate => MurAc(oyl-L-Ala-D-gamma-Glu-L-Lys-D-Ala-D-Ala)-diphospho-undecaprenol. UDPMurNAc(oyl-L-Ala-D-gamma-Glu-L-Lys-D-Ala-D-Ala) + di-trans,poly-cis-Undecaprenyl phosphate <=> UMP + MurAc(oyl-L-Ala-D-gamma-Glu-L-Lys-D-Ala-D-Ala)-diphospho-undecaprenol (R05629, EC 2.7.8.13). Catalysed by phospho-N-acetylmuramoyl-pentapeptide-transferase: mraY (ABDB74_07885).
* MurAc(oyl-L-Ala-D-gamma-Glu-L-Lys-D-Ala-D-Ala)-diphospho-undecaprenol => Undecaprenyl-diphospho-N-acetylmuramoyl-(N-acetylglucosamine)-L-alanyl-gamma-D-glutamyl-L-lysyl-D-alanyl-D-alanine. MurAc(oyl-L-Ala-D-gamma-Glu-L-Lys-D-Ala-D-Ala)-diphospho-undecaprenol + UDP-N-acetyl-alpha-D-glucosamine <=> Undecaprenyl-diphospho-N-acetylmuramoyl-(N-acetylglucosamine)-L-alanyl-gamma-D-glutamyl-L-lysyl-D-alanyl-D-alanine + UDP (R05662, EC 2.4.1.227). Catalysed by UDP-N-acetylglucosamine--N-acetylmuramyl-(pentapeptide) pyrophosphoryl-undecaprenol N-acetylglucosamine transferase: murG (ABDB74_07900).
* UDP-N-acetylmuramoyl-L-alanyl-gamma-D-glutamyl-meso-2,6-diaminopimelate + D-Alanyl-D-alanine => UDP-N-acetylmuramoyl-L-alanyl-D-glutamyl-6-carboxy-L-lysyl-D-alanyl-D-alanine. ATP + UDP-N-acetylmuramoyl-L-alanyl-gamma-D-glutamyl-meso-2,6-diaminopimelate + D-Alanyl-D-alanine <=> ADP + Orthophosphate + UDP-N-acetylmuramoyl-L-alanyl-D-glutamyl-6-carboxy-L-lysyl-D-alanyl-D-alanine (R04617, EC 6.3.2.10). Catalysed by UDP-N-acetylmuramoyl-tripeptide--D-alanyl-D-alanine ligase: murF.
* UDP-N-acetylmuramoyl-L-alanyl-D-glutamyl-6-carboxy-L-lysyl-D-alanyl-D-alanine + di-trans,poly-cis-Undecaprenyl phosphate => Undecaprenyl-diphospho-N-acetylmuramoyl-L-alanyl-D-glutamyl-meso-2,6-diaminopimeloyl-D-alanyl-D-alanine. UDP-N-acetylmuramoyl-L-alanyl-D-glutamyl-6-carboxy-L-lysyl-D-alanyl-D-alanine + di-trans,poly-cis-Undecaprenyl phosphate <=> UMP + Undecaprenyl-diphospho-N-acetylmuramoyl-L-alanyl-D-glutamyl-meso-2,6-diaminopimeloyl-D-alanyl-D-alanine (R05630, EC 2.7.8.13). Catalysed by phospho-N-acetylmuramoyl-pentapeptide-transferase: mraY.
* Undecaprenyl-diphospho-N-acetylmuramoyl-L-alanyl-D-glutamyl-meso-2,6-diaminopimeloyl-D-alanyl-D-alanine => Undecaprenyl-diphospho-N-acetylmuramoyl-(N-acetylglucosamine)-L-alanyl-D-glutamyl-meso-2,6-diaminopimeloyl-D-alanyl-D-alanine. Undecaprenyl-diphospho-N-acetylmuramoyl-L-alanyl-D-glutamyl-meso-2,6-diaminopimeloyl-D-alanyl-D-alanine + UDP-N-acetyl-alpha-D-glucosamine <=> Undecaprenyl-diphospho-N-acetylmuramoyl-(N-acetylglucosamine)-L-alanyl-D-glutamyl-meso-2,6-diaminopimeloyl-D-alanyl-D-alanine + UDP (R05032, EC 2.4.1.227). Catalysed by UDP-N-acetylglucosamine--N-acetylmuramyl-(pentapeptide) pyrophosphoryl-undecaprenol N-acetylglucosamine transferase: murG.
* trans,trans-Farnesyl diphosphate => di-trans,poly-cis-Undecaprenyl diphosphate. trans,trans-Farnesyl diphosphate + 8 Isopentenyl diphosphate <=> di-trans,poly-cis-Undecaprenyl diphosphate + 8 Diphosphate (R06447, EC 2.5.1.31). Catalysed by undecaprenyl diphosphate synthase: ABDB74_06570.

[Other genes on the map]
* ABDB74_07870: penicillin-binding protein 2 [K03587; EC 3.4.16.4]
* ABDB74_13680: biosynthetic peptidoglycan transglycosylase [K03814; EC 2.4.99.28]
